L-serine biosynthesis in Aliarcobacter vitoriensis

Class: Amino-acid biosynthesis. Proteins placed by automatic annotation (unreviewed entries).

Sub-pathway: L-serine from 3-phospho-D-glycerate
Step 1 of 3: phosphoglycerate dehydrogenase (EC 1.1.1.95); 2-oxoglutarate reductase (EC 1.1.1.399). Genes: CRU91_06880 (A0A366MSQ9)
  (2R)-3-phosphoglycerate + NAD(+) = 3-phosphooxypyruvate + NADH + H(+) [RHEA:12641]
  (R)-2-hydroxyglutarate + NAD(+) = 2-oxoglutarate + NADH + H(+) [RHEA:49612]
Step 3 of 3: phosphoserine phosphatase (EC 3.1.3.3). Genes: serB (CRU91_00750, A0A366MX75)
  O-phospho-L-serine + H2O = L-serine + phosphate [RHEA:21208]
  O-phospho-D-serine + H2O = D-serine + phosphate [RHEA:24873]
